Tetrahydrofolylpolyglutamate biosynthesis in Ramphastos sulfuratus

Class: Cofactor biosynthesis. Proteins placed by automatic annotation (unreviewed entries).

Member: tetrahydrofolate synthase (EC 6.3.2.17). Genes: Fpgs (RAMSUL_R09205, A0A852C6V7)
  (6S)-5,6,7,8-tetrahydrofolyl-(gamma-L-Glu)(n) + L-glutamate + ATP = (6S)-5,6,7,8-tetrahydrofolyl-(gamma-L-Glu)(n+1) + ADP + phosphate + H(+) [RHEA:10580]
